A KEGG organism pathway
Organism: Onthophagus taurus (bull-headed dung beetle) (Eukaryotes > Animals > Insects > Coleoptera)
Projected from a reference pathway through KEGG orthologs, so not all of it need apply to this organism.

## Interactions and regulation (reference wiring, genes placed by orthology)
  Key: -> activation, -| inhibition, => induced expression, =| repressed expression, --- binding, -+- dissociation, ..> indirect effect, -/- lost interaction, ... state change.
  111425421 [PORCN]/111425422 [PORCN]/139430968 [PORCN] -> Wnt6 group (Wnt6, Wnt2, Wnt10, wg, 111418859 [WNT4], 111424875 [WNT9], 111423647 [WNT11])
  Wnt6 group -> fz2 group (fz2, fz, 111420014 [FZD4], 111426360 [FZD4]); arr
  arr --- fz2 group
  fz2 group ..> dsh
  dsh --- CkIIalpha group (CkIIalpha, CkIIbeta, 111426963 [CSNK2A], 111414152 [CSNK2B])
  Notum -| Wnt6 group
  111421356 [PKA]/111428422 [PKA]/111429006 [PKA] --- Psn
  111421356 [PKA]/111428422 [PKA]/111429006 [PKA] phosphorylates 111427627 [CTNNB1]
  Psn -> 111427627 [CTNNB1]
  111427627 [CTNNB1] -> pan
  pan => 111417350 [MYC]; Jra; kay; 111415202 [CCND2]/111422490 [CCND2]
  111427148 [CSNK1A] --- Axn; 111427627 [CTNNB1]
  Axn --- dco; dsh; 111428436 [APC]; 111427627 [CTNNB1]
  111428436 [APC] --- 111427627 [CTNNB1]; dsh
  111426480 [MAP3K7] phosphorylates nmo
  nmo -| pan (phosphorylation)
  Sirt1 -| 111427627 [CTNNB1]
  pont --- pan; 111427627 [CTNNB1]
  Med -> pan
  nej --- pan
  111414233 [WIF1] -| Wnt6 group
  111425874 [BAMBI] -> arr; fz2 group (binding/association)
  111425874 [BAMBI] -> dsh
  nkd -> dsh
  nkd -| dsh
  dsh ..> Mtl group (Mtl, 111418042 [RAC1], 111419927 [RAC1], 111427979 [RAC1], 111427980 [RAC1], 111427989 [RAC1])
  dsh --- Vang; esn
  esn --- Vang
  Mtl group -> bsk
  111428129 [TP53] ..> sina group (sina, 111413374 [SIAH1], 111416303 [SIAH1], 111428336 [SIAH1])
  sina group --- 111418921 [CACYBP]; 111427627 [CTNNB1]
  111418921 [CACYBP] --- SkpA
  SkpA --- ebi
  ebi --- 111428436 [APC]
  ebi ubiquitinates 111427627 [CTNNB1]
  111428436 [APC] --- SkpA
  slmb ubiquitinates 111427627 [CTNNB1]
  slmb --- SkpA
  SkpA --- Cul1
  Cul1 --- Roc1a
  CtBP -| pan
  gro/111428761 [GRO] -| pan
  p120ctn -| pan
  111415062 [RHOA] ..> bsk
  111415062 [RHOA] -+- DAAM
  DAAM --- dsh
  111423647 [WNT11] -> fz2 group
  fz2 group --- 111424711 [GPC4]; dnt
  fz2 group ..> Plc21C/norpA
  Plc21C/norpA is linked to CaMKII, 111425973 [PPP3C]/111413272 [PPP3R] and 111427268 [PRKCA] via Calcium cation

## Genes
  111425421: protein-serine O-palmitoleoyltransferase porcupine-like [K00181; EC 2.3.1.250]
  111425422: protein-serine O-palmitoleoyltransferase porcupine-like [K00181; EC 2.3.1.250]
  139430968: protein-serine O-palmitoleoyltransferase porcupine-like [K00181; EC 2.3.1.250]
  wg (111424810): protein Wnt-1 [K03209]
  111418859: protein Wnt-4-like isoform X1 [K00408]
  Wnt6 (111424833): protein Wnt-6-like [K00445]
  Wnt2 (111424516): protein Wnt-7b isoform X1 [K00572]
  111424875: protein Wnt-9a-like [K01064]
  Wnt10 (111424848): protein Wnt-10a-like isoform X1 [K01357]
  111423647: protein Wnt-11b-1-like [K01384]
  Notum (111422513): palmitoleoyl-protein carboxylesterase NOTUM [K19882; EC 3.1.1.98]
  111414233: protein shifted [K01691]
  dally (111414071): division abnormally delayed protein isoform X1 [K02306]
  rk (111424244): lutropin-choriogonadotropic hormone receptor isoform X1 [K08399]
  fz (111428070): frizzled-2 [K02432]
  111420014: frizzled-4-like [K02354]
  111426360: frizzled-4-like [K02354]
  fz2 (111415969): frizzled-2 [K02375]
  arr (111429371): low-density lipoprotein receptor-related protein 6 [K03068]
  111425874: uncharacterized protein [K10162]
  dco (111426400): casein kinase I isoform X1 [K08960; EC 2.7.11.1]
  dsh (111418266): segment polarity protein dishevelled homolog DVL-3 isoform X1 [K02353]
  CkIIalpha (111425562): casein kinase II subunit alpha isoform X1 [K03097; EC 2.7.11.1]
  111426963: casein kinase II subunit alpha-like [K03097; EC 2.7.11.1]
  CkIIbeta (111413345): casein kinase II subunit beta [K03115]
  111414152: casein kinase II subunit beta'-like [K03115]
  nkd (111425337): uncharacterized protein [K03213]
  111427627: armadillo segment polarity protein isoform X1 [K02105]
  Axn (111417149): axin isoform X1 [K02157]
  111428436: uro-adherence factor A-like isoform X1 [K02085]
  111427148: casein kinase I isoform X1 [K08957; EC 2.7.11.1]
  pan (111424736): uncharacterized protein isoform X1 [K04491]
  111413563: protein chibby homolog 1 [K23402]
  111416986: colorectal mutant cancer protein isoform X1 [K26734]
  Sirt1 (111418194): NAD-dependent protein deacetylase sirtuin-1 [K11411; EC 2.3.1.286]
  CtBP (111416021): C-terminal-binding protein isoform X1 [K04496; EC 1.1.1.428]
  gro (111425093): protein groucho isoform X1 [K04497]
  111428761: protein groucho-like isoform X1 [K04497]
  p120ctn (111425573): catenin delta-2 isoform X1 [K23491]
  nej (111420244): CREB-binding protein isoform X1 [K04498; EC 2.3.1.48]
  pont (111418988): ruvB-like helicase 1 [K04499; EC 5.6.2.4]
  Med (111425214): mothers against decapentaplegic homolog 4 isoform X1 [K04501]
  Smox (111413087): mothers against decapentaplegic homolog 3 [K23605]
  111426480: mitogen-activated protein kinase kinase kinase 7-like isoform X1 [K04427; EC 2.7.11.25]
  nmo (111426155): serine/threonine-protein kinase NLK isoform X1 [K04468; EC 2.7.11.24]
  111417350: uncharacterized protein [K04377]
  Jra (111426302): transcription factor Jun isoform X1 [K04448]
  kay (111429390): transcription factor kayak isoform X1 [K04502]
  111415202: G1/S-specific cyclin-D2-like [K10151]
  111422490: G1/S-specific cyclin-D2-like [K10151]
  Ccn (111428817): CCN family member 4 [K22471]
  Psn (111418830): presenilin-1 [K04505; EC 3.4.23.-]
  111421356: cAMP-dependent protein kinase catalytic subunit 1 [K04345; EC 2.7.11.11]
  111428422: cAMP-dependent protein kinase catalytic subunit alpha-like [K04345; EC 2.7.11.11]
  111429006: cAMP-dependent protein kinase catalytic subunit alpha-like [K04345; EC 2.7.11.11]
  111428129: cellular tumor antigen p53 [K04451]
  111413374: uncharacterized protein [K04506; EC 2.3.2.27]
  111416303: uncharacterized protein [K04506; EC 2.3.2.27]
  sina (111425239): E3 ubiquitin-protein ligase Siah1-like [K04506; EC 2.3.2.27]
  111428336: uncharacterized protein [K04506; EC 2.3.2.27]
  111418921: calcyclin-binding protein [K04507]
  SkpA (111413867): S-phase kinase-associated protein 1 [K03094]
  ebi (111418470): F-box-like/WD repeat-containing protein TBL1X [K04508]
  slmb (111419675): beta-TrCP [K03362]
  Cul1 (111424274): cullin-1 [K03347]
  Roc1a (111417661): RING-box protein 1A [K03868; EC 2.3.2.32]
  111424711: glypican-6 [K08110]
  dnt (111425641): tyrosine-protein kinase Dnt isoform X1 [K05128; EC 2.7.10.1]
  Vang (111424020): vang-like protein 2-B [K04510]
  esn (111424610): protein espinas-like isoform X1 [K04511]
  DAAM (111427592): disheveled-associated activator of morphogenesis 1 isoform X1 [K04512]
  111415062: ras-like GTP-binding protein Rho1 isoform X1 [K04513]
  111418042: ras-related protein Rac1 [K04392]
  111419927: ras-related protein rac-2-like [K04392]
  Mtl (111424032): ras-related C3 botulinum toxin substrate 1 [K04392]
  111427979: ras-like GTP-binding protein RhoL [K04392]
  111427980: ras-related protein ced-10-like [K04392]
  111427989: ras-related protein ced-10-like [K04392]
  bsk (111426275): stress-activated protein kinase JNK isoform X1 [K04440; EC 2.7.11.24]
  Plc21C (111415786): 1-phosphatidylinositol 4,5-bisphosphate phosphodiesterase classes I and II [K05858; EC 3.1.4.11]
  norpA (111424082): 1-phosphatidylinositol 4,5-bisphosphate phosphodiesterase isoform X1 [K05858; EC 3.1.4.11]
  CaMKII (111423765): calcium/calmodulin-dependent protein kinase type II alpha chain isoform X1 [K04515; EC 2.7.11.17]
  111425973: serine/threonine-protein phosphatase 2B catalytic subunit 3-like isoform X1 [K04348; EC 3.1.3.16]
  111413272: calcineurin subunit [K06268]
  111427268: protein kinase C, brain isozyme isoform X1 [K02677; EC 2.7.11.13]

The pathway described above: Wnt signaling pathway - Onthophagus taurus (bull-headed dung beetle)
KEGG pathway otu04310
Class: Environmental Information Processing > Signal transduction
